Terpenoid backbone biosynthesis - Hymenobacter canadensis
KEGG pathway hcw00900
Organism: Hymenobacter canadensis (Prokaryotes > Bacteria > Bacteroidota > Hymenobacter)
Derived from the reference map by orthology, which does not show that the pathway is active here.
Class: Metabolism > Metabolism of terpenoids and polyketides

Terpenoids, also known as isoprenoids, are a large class of natural products consisting of isoprene (C5) units. There are two biosynthetic pathways, the mevalonate pathway and the non-mevalonate pathway or the MEP/DOXP pathway, for the terpenoid building blocks: isopentenyl diphosphate (IPP) and dimethylallyl diphosphate (DMAPP). The action of prenyltransferases then generates higher-order building blocks: geranyl diphosphate (GPP), farsenyl diphosphate (FPP), and geranylgeranyl diphosphate (GGPP), which are the precursors of monoterpenoids (C10), sesquiterpenoids (C15), and diterpenoids (C20), respectively. Condensation of these building blocks gives rise to the precursors of sterols (C30) and carotenoids (C40). The MEP/DOXP pathway is absent in higher animals and fungi, but in green plants the MEP/DOXP and mevalonate pathways co-exist in separate cellular compartments. The MEP/DOXP pathway, operating in the plastids, is responsible for the formation of essential oil monoterpenes and linalyl acetate, some sesquiterpenes, diterpenes, and carotenoids and phytol. The mevalonate pathway, operating in the cytosol, gives rise to triterpenes, sterols, and most sesquiterpenes.

C5 isoprenoid biosynthesis, non-mevalonate pathway (module M00096, partly present)
Step 1: D-Glyceraldehyde 3-phosphate + Pyruvate <=> 1-Deoxy-D-xylulose 5-phosphate. Pyruvate + D-Glyceraldehyde 3-phosphate <=> 1-Deoxy-D-xylulose 5-phosphate + CO2 (R05636, EC 2.2.1.7). Catalysed by 1-deoxy-D-xylulose-5-phosphate synthase: dxs (O3303_17690).
Step 2: 1-Deoxy-D-xylulose 5-phosphate => 2-C-Methyl-D-erythritol 4-phosphate. 2-C-Methyl-D-erythritol 4-phosphate + NADP+ <=> 1-Deoxy-D-xylulose 5-phosphate + NADPH + H+ (R05688, EC 1.1.1.267). Catalysed by 1-deoxy-D-xylulose-5-phosphate reductoisomerase: O3303_10420.
Step 3: 2-C-Methyl-D-erythritol 4-phosphate => 4-(Cytidine 5'-diphospho)-2-C-methyl-D-erythritol. 2-C-Methyl-D-erythritol 4-phosphate + CTP <=> 4-(Cytidine 5'-diphospho)-2-C-methyl-D-erythritol + Diphosphate (R05633, EC 2.7.7.60). Catalysed by 2-C-methyl-D-erythritol 4-phosphate cytidylyltransferase: O3303_16170.
Step 4: 4-(Cytidine 5'-diphospho)-2-C-methyl-D-erythritol => 2-Phospho-4-(cytidine 5'-diphospho)-2-C-methyl-D-erythritol. 4-(Cytidine 5'-diphospho)-2-C-methyl-D-erythritol + ATP <=> 2-Phospho-4-(cytidine 5'-diphospho)-2-C-methyl-D-erythritol + ADP (R05634, EC 2.7.1.148). Catalysed by 4-diphosphocytidyl-2-C-methyl-D-erythritol kinase: ispE (O3303_19050).
Step 5: 2-Phospho-4-(cytidine 5'-diphospho)-2-C-methyl-D-erythritol => 2-C-Methyl-D-erythritol 2,4-cyclodiphosphate. 2-Phospho-4-(cytidine 5'-diphospho)-2-C-methyl-D-erythritol <=> 2-C-Methyl-D-erythritol 2,4-cyclodiphosphate + CMP (R05637, EC 4.6.1.12). Catalysed by 2-C-methyl-D-erythritol 2,4-cyclodiphosphate synthase: ispF (O3303_16960).
Step 6: 2-C-Methyl-D-erythritol 2,4-cyclodiphosphate => 1-Hydroxy-2-methyl-2-butenyl 4-diphosphate. 2-C-Methyl-D-erythritol 2,4-cyclodiphosphate + 2 Reduced ferredoxin <=> 1-Hydroxy-2-methyl-2-butenyl 4-diphosphate + H2O + 2 Oxidized ferredoxin (R08689, EC 1.17.7.1). Catalysed by (E)-4-hydroxy-3-methylbut-2-enyl-diphosphate synthase: ispG (O3303_06695). Alternatively: 1-Hydroxy-2-methyl-2-butenyl 4-diphosphate + H2O + Oxidized flavodoxin <=> 2-C-Methyl-D-erythritol 2,4-cyclodiphosphate + Reduced flavodoxin (R10859, EC 1.17.7.3). Catalysed by (E)-4-hydroxy-3-methylbut-2-enyl-diphosphate synthase: ispG.
Step 7: 1-Hydroxy-2-methyl-2-butenyl 4-diphosphate => Isopentenyl diphosphate. 1-Hydroxy-2-methyl-2-butenyl 4-diphosphate + 2 Reduced ferredoxin + 2 H+ <=> Isopentenyl diphosphate + 2 Oxidized ferredoxin + H2O (R05884, EC 1.17.7.4). Catalysed by 4-hydroxy-3-methylbut-2-en-1-yl diphosphate reductase: O3303_18625, O3303_01460.
Step 8: Isopentenyl diphosphate <=> Dimethylallyl diphosphate. Reaction R01123. No gene is listed for this step.

C10-C20 isoprenoid biosynthesis, bacteria (module M00364, partly present)
Step 1: Dimethylallyl diphosphate + Isopentenyl diphosphate => Geranyl diphosphate. Dimethylallyl diphosphate + Isopentenyl diphosphate <=> Diphosphate + Geranyl diphosphate (R01658, EC 2.5.1.1). Catalysed by geranylgeranyl diphosphate synthase, type II: O3303_15225.
Step 2: Geranyl diphosphate + Isopentenyl diphosphate => trans,trans-Farnesyl diphosphate. Geranyl diphosphate + Isopentenyl diphosphate <=> Diphosphate + trans,trans-Farnesyl diphosphate (R02003, EC 2.5.1.10). Catalysed by geranylgeranyl diphosphate synthase, type II: O3303_15225.
Step 3: trans,trans-Farnesyl diphosphate + Isopentenyl diphosphate => Geranylgeranyl diphosphate. trans,trans-Farnesyl diphosphate + Isopentenyl diphosphate <=> Diphosphate + Geranylgeranyl diphosphate (R02061, EC 2.5.1.29). Catalysed by geranylgeranyl diphosphate synthase, type II: O3303_15225.

Further reactions
* Acetyl-CoA <=> Acetoacetyl-CoA. 2 Acetyl-CoA <=> CoA + Acetoacetyl-CoA (R00238, EC 2.3.1.9). Catalysed by acetyl-CoA C-acetyltransferase: O3303_03715.
* (S)-3-Hydroxy-3-methylglutaryl-CoA => (R)-Mevalonate. (R)-Mevalonate + CoA + 2 NADP+ <=> (S)-3-Hydroxy-3-methylglutaryl-CoA + 2 NADPH + 2 H+ (R02082, EC 1.1.1.34). Catalysed by hydroxymethylglutaryl-CoA reductase (NADPH): O3303_14030.
* 1-Hydroxy-2-methyl-2-butenyl 4-diphosphate => Dimethylallyl diphosphate. Dimethylallyl diphosphate + 2 Oxidized ferredoxin + H2O <=> 1-Hydroxy-2-methyl-2-butenyl 4-diphosphate + 2 Reduced ferredoxin + 2 H+ (R08210, EC 1.17.7.4). Catalysed by 4-hydroxy-3-methylbut-2-en-1-yl diphosphate reductase: O3303_18625, O3303_01460.
* trans,trans-Farnesyl diphosphate => di-trans,poly-cis-Undecaprenyl diphosphate. trans,trans-Farnesyl diphosphate + 8 Isopentenyl diphosphate <=> di-trans,poly-cis-Undecaprenyl diphosphate + 8 Diphosphate (R06447, EC 2.5.1.31). Catalysed by undecaprenyl diphosphate synthase: O3303_17245.
* trans,trans-Farnesyl diphosphate => all-trans-Octaprenyl diphosphate. trans,trans-Farnesyl diphosphate + 5 Isopentenyl diphosphate <=> all-trans-Octaprenyl diphosphate + 5 Diphosphate (R09248, EC 2.5.1.90). Catalysed by octaprenyl-diphosphate synthase: O3303_01645.

Compounds on the reference map, across all species
Pyruvate; Acetyl-CoA; D-Glyceraldehyde 3-phosphate; Isopentenyl diphosphate; Dimethylallyl diphosphate; Acetoacetyl-CoA; Geranyl diphosphate; Geranylgeranyl diphosphate; (S)-3-Hydroxy-3-methylglutaryl-CoA; (R)-Mevalonate; trans,trans-Farnesyl diphosphate; (R)-5-Phosphomevalonate; (2E,6E)-Farnesol; (R)-5-Diphosphomevalonate; all-trans-Hexaprenyl diphosphate; cis-1,4-Polyisoprene; 2-trans,6-trans-Farnesal; all-trans-Nonaprenyl diphosphate; all-trans-Octaprenyl diphosphate; all-trans-Heptaprenyl diphosphate; Protein C-terminal S-farnesyl-L-cysteine; di-trans,poly-cis-Undecaprenyl diphosphate; Protein C-terminal S-farnesyl-L-cysteine methyl ester; Phytyl diphosphate; ditrans,polycis-Polyprenyl diphosphate; Polyprenol; 2-C-Methyl-D-erythritol 4-phosphate; 4-(Cytidine 5'-diphospho)-2-C-methyl-D-erythritol; 2-Phospho-4-(cytidine 5'-diphospho)-2-C-methyl-D-erythritol; 1-Deoxy-D-xylulose 5-phosphate; 2-C-Methyl-D-erythritol 2,4-cyclodiphosphate; 1-Hydroxy-2-methyl-2-butenyl 4-diphosphate; Isoprene; 2-cis,6-trans-Farnesyl diphosphate; all-trans-Decaprenyl diphosphate; trans,octacis-Decaprenyl diphosphate; Farnesylcysteine; 2-cis,6-cis-Farnesyl diphosphate; tritrans,heptacis-Undecaprenyl diphosphate; trans,polycis-Polyprenyl diphosphate; S-Farnesyl protein; trans,trans-Farnesyl phosphate; Isopentenyl phosphate; (R)-Mevalonate 3-phosphate; (R)-Mevalonate 3,5-bisphosphate; trans-Anhydromevalonate 5-phosphate

Related pathways
* Glycolysis / Gluconeogenesis; Ubiquinone and other terpenoid-quinone biosynthesis; Cysteine and methionine metabolism; Carotenoid biosynthesis
